Cholesterol metabolism in Phaetusa simplex

Class: Steroid metabolism. Proteins placed by automatic annotation (unreviewed entries).

Member: galactosylceramidase (EC 3.2.1.46); glucosylceramidase (EC 3.2.1.45). Genes: Gba_1 (PHASIM_R01723, A0A7L4BGD4)
  cholesteryl 3-beta-D-glucoside + H2O = cholesterol + D-glucose [RHEA:11956]
  a beta-D-galactosyl-(1<->1')-N-acylsphing-4-enine + H2O = D-galactose + an N-acylsphing-4-enine [RHEA:14297]
  a beta-D-glucosyl-(1<->1')-N-acylsphing-4-enine + cholesterol = cholesteryl 3-beta-D-glucoside + an N-acylsphing-4-enine [RHEA:58264]
  a beta-D-galactosyl-(1<->1')-N-acylsphing-4-enine + cholesterol = cholesteryl 3-beta-D-galactoside + an N-acylsphing-4-enine [RHEA:70235]
  a beta-D-glucosyl-(1<->1')-N-acylsphing-4-enine + H2O = an N-acylsphing-4-enine + D-glucose [RHEA:13269]
  beta-D-glucosyl-N-(9Z-octadecenoyl)-sphing-4E-enine + cholesterol = N-(9Z-octadecenoyl)-sphing-4-enine + cholesteryl 3-beta-D-glucoside [RHEA:58324]
  1-(beta-D-galactosyl)-N-dodecanoylsphing-4-enine + cholesterol = cholesteryl 3-beta-D-galactoside + N-dodecanoylsphing-4-enine [RHEA:70255]
  beta-D-glucosyl-(1<->1)-N-octadecanoylsphing-4-enine + cholesterol = cholesteryl 3-beta-D-glucoside + N-octadecanoylsphing-4-enine [RHEA:70311]
  beta-D-glucosyl-N-dodecanoylsphing-4-enine + cholesterol = N-dodecanoylsphing-4-enine + cholesteryl 3-beta-D-glucoside [RHEA:70307]
  beta-D-xylosyl-(1<->1')-N-(9Z-octadecenoyl)-sphing-4-enine + cholesterol = cholesteryl 3-beta-D-xyloside + N-(9Z-octadecenoyl)-sphing-4-enine [RHEA:70251]
  a beta-D-xylosyl-(1<->1')-N-acylsphing-4-enine + cholesterol = cholesteryl 3-beta-D-xyloside + an N-acylsphing-4-enine [RHEA:70239]
  beta-D-glucosyl-N-octanoylsphing-4E-enine + cholesterol = N-octanoylsphing-4-enine + cholesteryl 3-beta-D-glucoside [RHEA:70303]
  beta-D-glucosyl-(1<->1')-N-(15Z-tetracosenoyl)-sphing-4-enine + cholesterol = N-(15Z-tetracosenoyl)-sphing-4-enine + cholesteryl 3-beta-D-glucoside [RHEA:70315]
Member: galactosylceramidase (EC 3.2.1.46); glucosylceramidase (EC 3.2.1.45). Genes: Gba_2 (PHASIM_R01726, A0A7L4BJ39)
  a beta-D-galactosyl-(1<->1')-N-acylsphing-4-enine + H2O = D-galactose + an N-acylsphing-4-enine [RHEA:14297]
  cholesteryl 3-beta-D-glucoside + H2O = cholesterol + D-glucose [RHEA:11956]
  a beta-D-glucosyl-(1<->1')-N-acylsphing-4-enine + cholesterol = cholesteryl 3-beta-D-glucoside + an N-acylsphing-4-enine [RHEA:58264]
  a beta-D-glucosyl-(1<->1')-N-acylsphing-4-enine + H2O = an N-acylsphing-4-enine + D-glucose [RHEA:13269]
  beta-D-glucosyl-N-(9Z-octadecenoyl)-sphing-4E-enine + cholesterol = N-(9Z-octadecenoyl)-sphing-4-enine + cholesteryl 3-beta-D-glucoside [RHEA:58324]
  a beta-D-galactosyl-(1<->1')-N-acylsphing-4-enine + cholesterol = cholesteryl 3-beta-D-galactoside + an N-acylsphing-4-enine [RHEA:70235]
  1-(beta-D-galactosyl)-N-dodecanoylsphing-4-enine + cholesterol = cholesteryl 3-beta-D-galactoside + N-dodecanoylsphing-4-enine [RHEA:70255]
  a beta-D-xylosyl-(1<->1')-N-acylsphing-4-enine + cholesterol = cholesteryl 3-beta-D-xyloside + an N-acylsphing-4-enine [RHEA:70239]
  beta-D-glucosyl-N-dodecanoylsphing-4-enine + cholesterol = N-dodecanoylsphing-4-enine + cholesteryl 3-beta-D-glucoside [RHEA:70307]
  beta-D-xylosyl-(1<->1')-N-(9Z-octadecenoyl)-sphing-4-enine + cholesterol = cholesteryl 3-beta-D-xyloside + N-(9Z-octadecenoyl)-sphing-4-enine [RHEA:70251]
  beta-D-glucosyl-(1<->1)-N-octadecanoylsphing-4-enine + cholesterol = cholesteryl 3-beta-D-glucoside + N-octadecanoylsphing-4-enine [RHEA:70311]
  beta-D-glucosyl-N-octanoylsphing-4E-enine + cholesterol = N-octanoylsphing-4-enine + cholesteryl 3-beta-D-glucoside [RHEA:70303]
  beta-D-glucosyl-(1<->1')-N-(15Z-tetracosenoyl)-sphing-4-enine + cholesterol = N-(15Z-tetracosenoyl)-sphing-4-enine + cholesteryl 3-beta-D-glucoside [RHEA:70315]
Member: adrenodoxin-NADP(+) reductase (EC 1.18.1.6). Genes: Fdxr (PHASIM_R08340, A0A7L4BIV1)
  2 reduced [adrenodoxin] + NADP(+) + H(+) = 2 oxidized [adrenodoxin] + NADPH [RHEA:42312]
Member: glucosylceramidase (EC 3.2.1.45); galactosylceramidase (EC 3.2.1.46). Genes: Gba_3 (PHASIM_R01727, A0A7L4BGJ4)
  a beta-D-glucosyl-(1<->1')-N-acylsphing-4-enine + cholesterol = cholesteryl 3-beta-D-glucoside + an N-acylsphing-4-enine [RHEA:58264]
  a beta-D-galactosyl-(1<->1')-N-acylsphing-4-enine + cholesterol = cholesteryl 3-beta-D-galactoside + an N-acylsphing-4-enine [RHEA:70235]
  beta-D-glucosyl-N-(9Z-octadecenoyl)-sphing-4E-enine + cholesterol = N-(9Z-octadecenoyl)-sphing-4-enine + cholesteryl 3-beta-D-glucoside [RHEA:58324]
  1-(beta-D-galactosyl)-N-dodecanoylsphing-4-enine + cholesterol = cholesteryl 3-beta-D-galactoside + N-dodecanoylsphing-4-enine [RHEA:70255]
  cholesteryl 3-beta-D-glucoside + H2O = cholesterol + D-glucose [RHEA:11956]
  a beta-D-glucosyl-(1<->1')-N-acylsphing-4-enine + H2O = an N-acylsphing-4-enine + D-glucose [RHEA:13269]
  a beta-D-galactosyl-(1<->1')-N-acylsphing-4-enine + H2O = D-galactose + an N-acylsphing-4-enine [RHEA:14297]
  beta-D-xylosyl-(1<->1')-N-(9Z-octadecenoyl)-sphing-4-enine + cholesterol = cholesteryl 3-beta-D-xyloside + N-(9Z-octadecenoyl)-sphing-4-enine [RHEA:70251]
  beta-D-glucosyl-N-dodecanoylsphing-4-enine + cholesterol = N-dodecanoylsphing-4-enine + cholesteryl 3-beta-D-glucoside [RHEA:70307]
  beta-D-glucosyl-(1<->1)-N-octadecanoylsphing-4-enine + cholesterol = cholesteryl 3-beta-D-glucoside + N-octadecanoylsphing-4-enine [RHEA:70311]
  a beta-D-xylosyl-(1<->1')-N-acylsphing-4-enine + cholesterol = cholesteryl 3-beta-D-xyloside + an N-acylsphing-4-enine [RHEA:70239]
  beta-D-glucosyl-N-octanoylsphing-4E-enine + cholesterol = N-octanoylsphing-4-enine + cholesteryl 3-beta-D-glucoside [RHEA:70303]
  beta-D-glucosyl-(1<->1')-N-(15Z-tetracosenoyl)-sphing-4-enine + cholesterol = N-(15Z-tetracosenoyl)-sphing-4-enine + cholesteryl 3-beta-D-glucoside [RHEA:70315]
Member: galactosylceramidase (EC 3.2.1.46); glucosylceramidase (EC 3.2.1.45). Genes: Gba_0 (PHASIM_R01722, A0A7L4BIM2)
  1-(beta-D-galactosyl)-N-dodecanoylsphing-4-enine + cholesterol = cholesteryl 3-beta-D-galactoside + N-dodecanoylsphing-4-enine [RHEA:70255]
  a beta-D-galactosyl-(1<->1')-N-acylsphing-4-enine + cholesterol = cholesteryl 3-beta-D-galactoside + an N-acylsphing-4-enine [RHEA:70235]
  beta-D-glucosyl-N-(9Z-octadecenoyl)-sphing-4E-enine + cholesterol = N-(9Z-octadecenoyl)-sphing-4-enine + cholesteryl 3-beta-D-glucoside [RHEA:58324]
  a beta-D-galactosyl-(1<->1')-N-acylsphing-4-enine + H2O = D-galactose + an N-acylsphing-4-enine [RHEA:14297]
  a beta-D-glucosyl-(1<->1')-N-acylsphing-4-enine + H2O = an N-acylsphing-4-enine + D-glucose [RHEA:13269]
  cholesteryl 3-beta-D-glucoside + H2O = cholesterol + D-glucose [RHEA:11956]
  a beta-D-glucosyl-(1<->1')-N-acylsphing-4-enine + cholesterol = cholesteryl 3-beta-D-glucoside + an N-acylsphing-4-enine [RHEA:58264]
  beta-D-xylosyl-(1<->1')-N-(9Z-octadecenoyl)-sphing-4-enine + cholesterol = cholesteryl 3-beta-D-xyloside + N-(9Z-octadecenoyl)-sphing-4-enine [RHEA:70251]
  beta-D-glucosyl-(1<->1)-N-octadecanoylsphing-4-enine + cholesterol = cholesteryl 3-beta-D-glucoside + N-octadecanoylsphing-4-enine [RHEA:70311]
  beta-D-glucosyl-N-octanoylsphing-4E-enine + cholesterol = N-octanoylsphing-4-enine + cholesteryl 3-beta-D-glucoside [RHEA:70303]
  beta-D-glucosyl-(1<->1')-N-(15Z-tetracosenoyl)-sphing-4-enine + cholesterol = N-(15Z-tetracosenoyl)-sphing-4-enine + cholesteryl 3-beta-D-glucoside [RHEA:70315]
  beta-D-glucosyl-N-dodecanoylsphing-4-enine + cholesterol = N-dodecanoylsphing-4-enine + cholesteryl 3-beta-D-glucoside [RHEA:70307]
  a beta-D-xylosyl-(1<->1')-N-acylsphing-4-enine + cholesterol = cholesteryl 3-beta-D-xyloside + an N-acylsphing-4-enine [RHEA:70239]
Other members. Genes: Star (PHASIM_R08884, A0A7L4B943)
